One subsystem of Corynebacterium-Pseudopelargi (paromita98/RECONSTRUCTION-OF-GENOME-SCALE-METABOLIC-MODEL), a genome-scale metabolic model of Corynebacterium pseudopelargi: 4 reactions.

- 2 Acetyl-CoA ⇌ CoA + Acetoacetyl-CoA in the cytosol. Acetyl-CoA:acetyl-CoA C-acetyltransferase (EC 2.3.1.16, 2.3.1.9), no gene assigned.
- Isopentenyldiphosphate ⇌ DMAPP in the cytosol. Isopentenyl-diphosphate delta3-delta2-isomerase (EC 5.3.3.2), no gene assigned.
- Acetyl-CoA + Butyryl-CoA ⇌ CoA + 3-Oxohexanoyl-CoA in the cytosol. butanoyl-CoA:acetyl-CoA C-butanoyltransferase (EC 2.3.1.16, 2.3.1.9), no gene assigned.
- Isopentenyl phosphate ⇌ DMAP in the cytosol. Isopentenyl phosphate isomerase (EC 5.3.3.2), no gene assigned.

Subsystem: mevalonate pathway II (archaea)